Lipoprotein biosynthesis (signal peptide cleavage) in Allokutzneria albata

Class: Protein modification. Proteins placed by automatic annotation (unreviewed entries).

Other members. Genes: lspA (SAMN04489726_3927, A0A1G9X116)
